Pyrimidine degradation in Methanothermobacter thermautotrophicus Delta H

Genome GCF_000008645.1 (Euryarchaeota); 3 of 7 orthologous groups present.

- SsuD, Pyrimidine monooxygenase RutA (COG2141; EC 1.14.99.46): MTH_RS08400 (WP_010877358.1, 321 aa)
  (1) uracil + FMNH2 + NADH + O2 = (Z)-3-ureidoacrylate + FMN + NAD(+) + H2O + H(+). (2) thymine + FMNH2 + NADH + O2 = (Z)-2-methylureidoacrylate + FMN + NAD(+) + H2O + H(+)
- NfnB, Malonic semialdehyde reductase (COG0778; EC 1.1.1.298): MTH_RS00510 (WP_010875755.1, 247 aa), MTH_RS00525 (WP_048060742.1, 169 aa)
  3-hydroxypropanoate + NADP(+) = 3-oxopropanoate + NADPH + H(+)
- RutF, NADH-flavin reductase (COG1853; EC 1.5.1.42): MTH_RS00685 (WP_048060756.1, 183 aa), MTH_RS02665 (WP_010876213.1, 212 aa)
  FMNH2 + NAD(+) = FMN + NADH + 2 H(+)
Not found in this genome: PncA (COG1335), RidA (COG0251), YdfG (COG4221), UraA (COG2233)
